Pathway: Alanine, aspartate and glutamate metabolism - Eubacterium siraeum V10Sc8a
KEGG pathway esr00250
Organism: Eubacterium siraeum V10Sc8a (Prokaryotes > Bacteria > Clostridia > unclassified Oscillospiraceae)
Derived from the reference map by orthology, which does not show that the pathway is active here.
Class: Metabolism > Amino acid metabolism

## Reactions
* L-Glutamate <=> Ammonia + 2-Oxoglutarate. L-Glutamate + NADP+ + H2O <=> 2-Oxoglutarate + Ammonia + NADPH + H+ (R00248, EC 1.4.1.13, 1.4.1.4). Catalysed by glutamate dehydrogenase (NADP+): ES1_12670; glutamate synthase (NADPH) small chain: ES1_02540.
* L-Glutamine + 2-Oxoglutarate => L-Glutamate. 2 L-Glutamate + NADP+ <=> L-Glutamine + 2-Oxoglutarate + NADPH + H+ (R00114, EC 1.4.1.13). Catalysed by glutamate synthase (NADPH) small chain: ES1_02540.
* L-Glutamate => L-Glutamine. ATP + L-Glutamate + Ammonia <=> ADP + Orthophosphate + L-Glutamine (R00253, EC 6.3.1.2). Catalysed by glutamine synthetase: ES1_00870.
* L-Glutamine => Ammonia + L-Glutamate. L-Glutamine + H2O <=> L-Glutamate + Ammonia (R00256, EC 6.3.5.5). Catalysed by carbamoyl-phosphate synthase large subunit: ES1_01860, ES1_13440, ES1_14610; carbamoyl-phosphate synthase small subunit: ES1_01870.
* L-Glutamine => Carbamoyl phosphate. 2 ATP + L-Glutamine + HCO3- + H2O <=> 2 ADP + Orthophosphate + L-Glutamate + Carbamoyl phosphate (R00575, EC 6.3.5.5). Catalysed by carbamoyl-phosphate synthase large subunit: ES1_01860, ES1_13440, ES1_14610; carbamoyl-phosphate synthase small subunit: ES1_01870.
* L-Glutamine => D-Glucosamine 6-phosphate. L-Glutamine + D-Fructose 6-phosphate <=> L-Glutamate + D-Glucosamine 6-phosphate (R00768, EC 2.6.1.16). Catalysed by glutamine---fructose-6-phosphate transaminase (isomerizing): ES1_02640.
* L-Glutamine => 5-Phosphoribosylamine. 5-Phosphoribosylamine + Diphosphate + L-Glutamate <=> L-Glutamine + 5-Phospho-alpha-D-ribose 1-diphosphate + H2O (R01072, EC 2.4.2.14). Catalysed by amidophosphoribosyltransferase: ES1_23920.
* L-Aspartate => Oxaloacetate. L-Aspartate + H2O + Oxygen <=> Oxaloacetate + Ammonia + Hydrogen peroxide (R00357, EC 1.4.3.16). Catalysed by L-aspartate oxidase: ES1_08720.
* L-Asparagine => L-Aspartate. L-Asparagine + H2O <=> L-Aspartate + Ammonia (R00485, EC 3.5.1.1). Catalysed by L-asparaginase: ES1_06250.
* L-Aspartate <=> L-Asparagine. ATP + L-Aspartate + L-Glutamine + H2O <=> AMP + Diphosphate + L-Asparagine + L-Glutamate (R00578, EC 6.3.5.4). Catalysed by asparagine synthase (glutamine-hydrolysing): ES1_02280.
* L-Aspartate => N6-(1,2-Dicarboxyethyl)-AMP. GTP + IMP + L-Aspartate <=> GDP + Orthophosphate + N6-(1,2-Dicarboxyethyl)-AMP (R01135, EC 6.3.4.4). Catalysed by adenylosuccinate synthase: ES1_16350.
* N6-(1,2-Dicarboxyethyl)-AMP => Fumarate. N6-(1,2-Dicarboxyethyl)-AMP <=> Fumarate + AMP (R01083, EC 4.3.2.2). Catalysed by adenylosuccinate lyase: ES1_24290.
* L-Aspartate => N-Carbamoyl-L-aspartate. Carbamoyl phosphate + L-Aspartate <=> Orthophosphate + N-Carbamoyl-L-aspartate (R01397, EC 2.1.3.2). Catalysed by aspartate carbamoyltransferase catalytic subunit: ES1_03480.
* L-Aspartate => N-(L-Arginino)succinate. ATP + L-Citrulline + L-Aspartate <=> AMP + Diphosphate + N-(L-Arginino)succinate (R01954, EC 6.3.4.5). Catalysed by argininosuccinate synthase: ES1_15450.
* N-(L-Arginino)succinate => Fumarate. N-(L-Arginino)succinate <=> Fumarate + L-Arginine (R01086, EC 4.3.2.1). Catalysed by argininosuccinate lyase: ES1_15460.
